Organism: Maribacter stanieri. Proteins placed by automatic annotation (unreviewed entries).

Sub-pathway: 7,8-dihydroneopterin triphosphate from GTP
Step 1 of 1: GTP cyclohydrolase I (EC 3.5.4.16). Genes: folE (SAMN04488010_1672, A0A1I6IGG1), folE (SAMN04488010_3299, A0A1I6JZV9)
  GTP + H2O = 7,8-dihydroneopterin 3'-triphosphate + formate + H(+) [RHEA:17473]

Pathway: 7,8-dihydroneopterin triphosphate biosynthesis (cofactor biosynthesis) in Maribacter stanieri.
